Organism: Homo sapiens
Evidence: text mining, prediction, high-throughput screens or automatic expansion of pathway diagrams; not curated as such by hand

Text-mined or predicted regulation:
1. Transcription factors without a cited paper, each regulates transcription of [this gene product]: CEBPA, EGR1, ETS1, FOS, FOXA1, HNF4A, SPI1, STAT1, TFAP2C, ZNF263 [PAZAR, DoRothEA confidence D]; JUND, USF1 [ENCODE-proximal]; MITF [HOCOMOCO, PAZAR, DoRothEA confidence C]; TFAP2A [ReMap, DoRothEA confidence D]; VDR [ARACNe-GTEx, PAZAR, DoRothEA confidence D]; ZZZ3 [ENCODE-proximal, ReMap, DoRothEA confidence D]

Target: STX6
Identifier: O43752
Protein name: Syntaxin-6